Protein lipoylation via endogenous pathway in Sunxiuqinia elliptica

Class: Protein modification. Proteins placed by automatic annotation (unreviewed entries).

Sub-pathway: protein N(6)-(lipoyl)lysine from octanoyl-[acyl-carrier-protein]
Step 1 of 2: lipoyl(octanoyl) transferase (EC 2.3.1.181). Genes: lipB (SAMN05216283_102254, A0A1I2EXH4)
  octanoyl-[ACP] + L-lysyl-[protein] = N(6)-octanoyl-L-lysyl-[protein] + holo-[ACP] + H(+) [RHEA:17665]
Step 2 of 2: lipoyl synthase (EC 2.8.1.8). Genes: lipA (SAMN05216283_102253, A0A1I2EY28), lipA (SAMN05216283_108135, A0A1I2JED1)
  [[Fe-S] cluster scaffold protein carrying a second [4Fe-4S](2+) cluster] + N(6)-octanoyl-L-lysyl-[protein] + 2 oxidized [2Fe-2S]-[ferredoxin] + 2 S-adenosyl-L-methionine + 4 H(+) = [[Fe-S] cluster scaffold protein] + N(6)-[(R)-dihydrolipoyl]-L-lysyl-[protein] + 4 Fe(3+) + 2 hydrogen sulfide + 2 5'-deoxyadenosine + 2 L-methionine + 2 reduced [2Fe-2S]-[ferredoxin] [RHEA:16585]
